Organism: Actinocorallia herbida. Proteins placed by automatic annotation (unreviewed entries).

Sub-pathway: FAD from FMN
Step 1 of 1: FAD synthase (EC 2.7.7.2); riboflavin kinase (EC 2.7.1.26). Genes: EDD29_1063 (A0A3N1CS94)
  FMN + ATP + H(+) = FAD + diphosphate [RHEA:17237]
  riboflavin + ATP = FMN + ADP + H(+) [RHEA:14357]

Pathway: FAD biosynthesis (cofactor biosynthesis) in Actinocorallia herbida.
